DNA replication in Kiloniella litopenaei

Class: Genetic information processing. Proteins placed by automatic annotation (unreviewed entries).

Member: ribonucleoside-diphosphate reductase (EC 1.17.4.1). Genes: WH95_17390 (A0A0M2R1T2), WH95_17385 (A0A0M2R6J1)
  a 2'-deoxyribonucleoside 5'-diphosphate + [thioredoxin]-disulfide + H2O = a ribonucleoside 5'-diphosphate + [thioredoxin]-dithiol [RHEA:23252]
